Adenosylcobalamin biosynthesis in Peptococcus niger

Class: Cofactor biosynthesis. Proteins placed by automatic annotation (unreviewed entries).

Sub-pathway: cob(II)yrinate a,c-diamide from sirohydrochlorin (anaerobic route)
Step 10 of 10: cobyrinate a,c-diamide synthase (glutamine-hydrolyzing) (EC 6.3.5.11). Genes: cbiA (SAMN04489866_10375, A0A1G6ULK3)
  cob(II)yrinate + 2 L-glutamine + 2 ATP + 2 H2O = cob(II)yrinate a,c diamide + 2 L-glutamate + 2 ADP + 2 phosphate + 2 H(+) [RHEA:26289]
